One subsystem of AGORA2 Lachnospiraceae nov ERR1022303, a genome-scale metabolic model of Lachnospiraceae nov ERR1022303, version 2.01: 6 reactions and 10 genes.
Reactions are grouped by the subsystem they have in other AGORA2 strains.

1. Alanine Racemase, EC 5.1.1.1
   L-alanine <=> D-alanine  (cytoplasm)
   Genes: ERR1022303.contigs.RAST.CDS.2173 or ERR1022303.contigs.RAST.CDS.2713

2. D-alanine--D-alanine ligase (EC 6.3.2.4)
   2 D-alanine + ATP => ADP + D-Alanyl-D-alanine + H+ + phosphate  (cytoplasm)

3. Argininosuccinate Synthase, EC 6.3.4.5
   L-aspartate + ATP + L-citrulline => AMP + N(omega)-(L-Arginino)succinate + H+ + Diphosphate  (cytoplasm)
   Genes: ERR1022303.contigs.RAST.CDS.1982

4. Argininosuccinate Lyase, EC 4.3.2.1
   N(omega)-(L-Arginino)succinate <=> L-arginine + Fumarate  (cytoplasm)
   Genes: ERR1022303.contigs.RAST.CDS.932

5. L-aspartase, EC 4.3.1.1
   L-aspartate => Fumarate + Ammonium  (cytoplasm)
   Genes: ERR1022303.contigs.RAST.CDS.2404

6. Aspartate Transaminase, EC 2.6.1.1
   2-Oxoglutarate + L-aspartate <=> L-glutamate + Oxaloacetate  (cytoplasm)
   Genes: ERR1022303.contigs.RAST.CDS.100 or ERR1022303.contigs.RAST.CDS.2745 or ERR1022303.contigs.RAST.CDS.1277 or ERR1022303.contigs.RAST.CDS.3176 or ERR1022303.contigs.RAST.CDS.1386

Subsystem: Alanine and aspartate metabolism